Glycolysis in Aneurinibacillus migulanus DSM 2895
Subsystem of EMBL GEMs Aneurinibacillus migulanus DSM 2895, a genome-scale metabolic model of Aneurinibacillus migulanus DSM 2895. It holds 3 reactions and 2 genes.
The model file names no subsystems; reactions are grouped by the subsystem or pathway that their identifiers have in BiGG, VMH, KEGG or MetaCyc, so a group may be only a fragment of its pathway.

reaction | equation | compartment | EC | gene rule | PMID
2DHGLCK: Dehydrogluconokinase | ATP + 2 H+ + 2-Dehydro-D-gluconate → ADP + 6-Phospho-2-dehydro-D-gluconate | cytosol | 2.7.1.13 | AF333_RS17170 | -
PGLCNDH: Phosphogluconate 2 dehydrogenase | Nicotinamide adenine dinucleotide phosphate - reduced + 6-Phospho-2-dehydro-D-gluconate ⇌ 6-Phospho-D-gluconate + 2 H+ + Nicotinamide adenine dinucleotide phosphate | cytosol | 1.1.1.43 | AF333_RS16355 | -
GADktpp | Flavin adenine dinucleotide oxidized [cytosol] + D-Gluconate [periplasm] ⇌ Flavin adenine dinucleotide reduced [cytosol] + 2-Dehydro-D-gluconate [periplasm] | several | 1.1.99.3 | - | -

Genes: AF333_RS17170, AF333_RS16355